Target: Zbtb40
Organism: Mus musculus (translated from human by orthology)
Identifier: Q6PCS8

Regulation collected from pathway and interaction resources:
Atm (Serine-protein kinase ATM) acts on Zbtb40 [SPIKE; PMID 17525332]
Ar (Androgen receptor) regulates transcription of Zbtb40 [HTRIdb; PMID 20610535]
Esr2 (Estrogen receptor beta) regulates transcription of Zbtb40 [ARACNe-GTEx, HOCOMOCO, PAZAR, ReMap, DoRothEA confidence B; PMID 21235772]